Clusters of the STRING functional association network
Organism: Lysobacter enzymogenes

Mixed, incl. O-Antigen nucleotide sugar biosynthesis, and DUF218 domain: GLE_2245, GLE_2246, GLE_2247, GLE_2248, GLE_2249, GLE_2250, GLE_2251, nodL, GLE_2253, wecC, GLE_2255
Mixed, incl. UDP-N-acetyl-D-mannosamine/glucosamine dehydrogenase, and O-Antigen ligase: GLE_2251, nodL, GLE_2253, wecC, GLE_2255
Mixed, incl. Polysaccharide export protein, and Protein tyrosine kinase activity: epsB, GLE_2261, GLE_2455, GLE_2456, GLE_2457, GLE_2458, GLE_2459, GLE_2460, GLE_2461, GLE_2462, GLE_2463, GLE_2464, GLE_3157
Polysaccharide export protein, and Protein tyrosine kinase activity: epsB, GLE_2261, GLE_2455, GLE_2457, GLE_2458, GLE_2462
Glycosyl transferase 4-like, and Glycoside hydrolase, family 5: GLE_2459, GLE_2460, GLE_2461, GLE_2463, GLE_2464
Mixed, incl. ABC transporter, teichoic acids export TagH-like, and NAD(P)-binding domain: GLE_3877, gmd, GLE_4243, GLE_4244, GLE_4245, GLE_4246, GLE_4247
Mixed, incl. Galactose metabolic process, and Glycosyltransferase like family 2: galE, GLE_3875, GLE_3876, GLE_3878, GLE_3879
Mixed, incl. Regulation of lipid metabolic process, and phospho-N-acetylmuramoyl-pentapeptide-transferase activity: GLE_2151, GLE_2152, GLE_2153, GLE_2921, lapB, GLE_2923
Mixed, incl. Domain of unknown function DUF6792, and Uncharacterised MFS-type transporter YbfB: GLE_0594, GLE_0595, GLE_0596, GLE_0597, GLE_0598
Mixed, incl. UMP salvage, and GtrA-like protein: GLE_0536, GLE_0537, GLE_0538, prk, GLE_0540, GLE_0541, GLE_0542, GLE_0543, upp, GLE_4524, GLE_4525, GLE_4526, GLE_4527
Mixed, incl. GtrA-like protein, and Nucleotidyl transferase: GLE_0538, GLE_0540, GLE_0541, GLE_0542, GLE_0543
ATP synthesis: atpB, atpE, atpF, atpH, atpA, atpG, atpD, atpC
Mixed, incl. Oligosaccharide biosynthetic process, and PAP2 superfamily: GLE_0171, GLE_0172, GLE_0359, GLE_0361, GLE_0362, GLE_0691, GLE_1644, GLE_4115, GLE_4277, GLE_4278, GLE_4279, GLE_4280, GLE_4283, GLE_4284, GLE_4584, GLE_4899, GLE_4900, GLE_4901, aceK, GLE_5378, GLE_5379
Mixed, incl. Oligosaccharide biosynthetic process, and GtrA-like protein: GLE_0171, GLE_0172, GLE_0359, GLE_0361, GLE_0362, GLE_0691, GLE_1644, GLE_4277, GLE_4278, GLE_4279, GLE_4280, GLE_4283, GLE_4284, GLE_4584
Lipid A metabolic process, and Lipopolysaccharide core region metabolic process: GLE_0171, GLE_0172, GLE_0359, GLE_0361, GLE_0362
Mixed, incl. Sister chromatid cohesion, and Purine metabolism: GLE_4277, GLE_4278, GLE_4279, GLE_4280, GLE_4283, GLE_4284
Mixed, incl. Phosphoethanolamine transferase, and PAP2 superfamily: GLE_4115, GLE_4899, GLE_4900, GLE_4901, aceK, GLE_5378, GLE_5379
Mixed, incl. GlcNAc-PI de-N-acetylase, and Acetyltransferase (GNAT) domain: GLE_4235, GLE_4236, GLE_4237, GLE_4238, GLE_4239
Mixed, incl. Glycoside hydrolase superfamily, and LacI-type HTH domain: GLE_0163, GLE_0338, GLE_0341, amyA, GLE_0343, GLE_0372, GLE_0374, scrK, gluP, GLE_0377, GLE_0378, gluC, GLE_0867, chiA1, nagZ, GLE_1872, GLE_2270, GLE_2271, GLE_2273, GLE_2523, GLE_2600, GLE_2601, GLE_2602, GLE_2603, GLE_2604, GLE_2605, GLE_2606, GLE_2608, GLE_2609, GLE_2610, iolE, GLE_2612, GLE_2762, pgmB, GLE_2765, GLE_2766, orn, GLE_3654, GLE_3663, GLE_3664, GLE_3665, GLE_3666, GLE_3955, bgc, GLE_4614, GLE_5067, GLE_5068, GLE_5129, GLE_5131, sglT, GLE_5156, GLE_5157, GLE_5158, GLE_5161, GLE_5162, GLE_5163, GLE_5186, GLE_5187, GLE_5188
Mixed, incl. Glycoside hydrolase superfamily, and LacI-type HTH domain: GLE_0163, GLE_0338, GLE_0341, amyA, GLE_0343, GLE_0372, GLE_0374, scrK, gluP, GLE_0377, GLE_0378, gluC, GLE_0867, chiA1, nagZ, GLE_1872, GLE_2270, GLE_2271, GLE_2273, GLE_2523, GLE_2600, GLE_2601, GLE_2602, GLE_2603, GLE_2604, GLE_2605, GLE_2606, GLE_2608, GLE_2609, GLE_2610, iolE, GLE_2612, GLE_2762, pgmB, GLE_2765, GLE_2766, orn, GLE_3654, GLE_3663, GLE_3664, GLE_3665, GLE_3666, GLE_3955, bgc, GLE_4614, GLE_5067, GLE_5068, GLE_5129, GLE_5131, sglT, GLE_5161, GLE_5186, GLE_5187, GLE_5188
Mixed, incl. Glycoside hydrolase superfamily, and Six-hairpin glycosidase superfamily: GLE_0338, GLE_0341, amyA, GLE_0343, GLE_0372, GLE_0374, scrK, gluP, GLE_0377, GLE_0378, gluC, chiA1, nagZ, GLE_1872, GLE_2270, GLE_2271, GLE_2273, GLE_2523, GLE_2762, pgmB, GLE_2765, GLE_2766, orn, GLE_3654, GLE_3663, GLE_3664, GLE_3665, GLE_3666, bgc, GLE_5129, GLE_5131, sglT, GLE_5161
Mixed, incl. Glycoside hydrolase superfamily, and Six-hairpin glycosidase superfamily: GLE_0338, GLE_0341, amyA, GLE_0343, scrK, gluC, chiA1, nagZ, GLE_1872, GLE_2270, GLE_2271, GLE_2273, GLE_2523, GLE_2762, pgmB, GLE_2765, GLE_2766, GLE_3654, GLE_3663, GLE_3664, GLE_3665, GLE_3666, bgc, GLE_5129, GLE_5131, sglT, GLE_5161
Mixed, incl. LacI-type HTH domain, and Glycosyl hydrolase, family 13, catalytic domain: GLE_0338, GLE_0341, amyA, GLE_0343, scrK, GLE_2762, pgmB, GLE_2765, GLE_2766, GLE_3654, GLE_3664, GLE_3665, GLE_3666, GLE_5131, sglT
Mixed, incl. Glycosyl hydrolase, family 13, catalytic domain, and Galactose mutarotase-like domain superfamily: GLE_0338, GLE_0341, amyA, scrK, GLE_2762, pgmB, GLE_3654
Mixed, incl. SapC, and Bacterial TonB-dependent receptor: GLE_0343, GLE_2765, GLE_2766, GLE_3664, GLE_3665, GLE_3666
Glycoside hydrolase superfamily, and Glycosyl hydrolase family 92: gluC, chiA1, nagZ, GLE_1872, GLE_2270, GLE_2271, GLE_2273, GLE_2523, GLE_3663, bgc, GLE_5129, GLE_5161
N-acetyl-beta-D-galactosaminidase activity, and Chitinase II: chiA1, nagZ, GLE_2270, GLE_2271, GLE_2273, GLE_5161
Glycosyl hydrolase family 3 C-terminal domain, and Cellulase activity: gluC, GLE_2523, GLE_3663, bgc, GLE_5129
Mixed, incl. Oligoribonuclease, and Hexose transmembrane transport: GLE_0374, gluP, GLE_0377, GLE_0378, orn
Mixed, incl. Xylose isomerase-like TIM barrel, and Alpha-L-fucosidase: GLE_0163, GLE_0867, GLE_2602, GLE_2603, GLE_2604, GLE_2605, GLE_2606, GLE_2608, GLE_2609, GLE_2610, iolE, GLE_2612, GLE_3955, GLE_4614, GLE_5067, GLE_5068
Mixed, incl. Xylose isomerase-like TIM barrel, and GMC oxidoreductase: GLE_2602, GLE_2603, GLE_2604, GLE_2605, GLE_2606, GLE_2608, GLE_2609, GLE_2610, iolE, GLE_2612
Xylose isomerase-like TIM barrel, and Nucleoside transport: GLE_2608, GLE_2609, GLE_2610, iolE, GLE_2612
Mixed, incl. GMC oxidoreductase, and Nucleobase transport: GLE_2602, GLE_2603, GLE_2604, GLE_2605, GLE_2606
Alpha-L-fucosidase, and 3-keto-disaccharide hydrolase: GLE_0163, GLE_0867, GLE_4614, GLE_5067, GLE_5068
Mixed, incl. Hexose transmembrane transport, and Tetratricopeptide-like helical domain superfamily: GLE_5156, GLE_5157, GLE_5158, GLE_5162, GLE_5163
Mixed, incl. Import across plasma membrane, and N-acetylglucosamine metabolic process: ptsP, ptsH, GLE_1185, GLE_1188, hprK, GLE_1190, raiA, GLE_3655, GLE_3656, GLE_3657, lacD, GLE_3659, nagA, GLE_3661, GLE_5190, GLE_5194, GLE_5195, GLE_5196, nagA-2
Mixed, incl. N-acetylglucosamine metabolic process, and GlmS/AgaS, SIS domain 1: GLE_3655, GLE_3656, GLE_3657, lacD, GLE_3659, nagA, GLE_3661, GLE_5190, GLE_5194, GLE_5195, GLE_5196, nagA-2
Mixed, incl. ROK family, and DeoR C-terminal sensor domain: GLE_3656, GLE_3657, lacD, GLE_3659, nagA
Mixed, incl. GlmS/FrlB, SIS domain 2, and N-acetylglucosamine metabolic process: GLE_5190, GLE_5194, GLE_5195, GLE_5196, nagA-2
Import across plasma membrane, and Ribosome hibernation promoting factor/RaiA: ptsP, ptsH, GLE_1185, GLE_1188, hprK, GLE_1190, raiA
